Organism: Eucalyptus grandis
Source: MapMan bin assignment (PLAZA 5.0)

Genes assigned to this bin (1):
- LOC104440602 (expansin-B3)

MapMan bin: Cell wall organisation > cell wall proteins > expansin activities > beta-class expansin
Identifier: 21.4.2.3
Parent bin: Cell wall organisation > cell wall proteins > expansin activities
